A KEGG organism pathway
Organism: Hydrogenimonas cancrithermarum (Prokaryotes > Bacteria > Campylobacterota > Hydrogenimonas)
Genes are placed on KEGG's reference pathway by orthology. The organism may not use every step.

Reaction sequence 1:
Step 1: L-Serine <=> O-Acetyl-L-serine. L-Serine + Acetyl-CoA <=> O-Acetyl-L-serine + CoA (R00586, EC 2.3.1.30). Catalysed by serine O-acetyltransferase: cysE-1 (HCR_05010).
Step 2: O-Acetyl-L-serine + Hydrogen sulfide => L-Cysteine. O-Acetyl-L-serine + Hydrogen sulfide <=> L-Cysteine + Acetate (R00897, EC 2.5.1.47). Catalysed by cysteine synthase: cysK2 (HCR_16890).

Reaction sequence 2 (genes listed for only part of it):
Step 1: L-Aspartate => 4-Phospho-L-aspartate. ATP + L-Aspartate <=> ADP + 4-Phospho-L-aspartate (R00480, EC 2.7.2.4). Catalysed by aspartate kinase: lysC (HCR_05660).
Step 2: 4-Phospho-L-aspartate => L-Aspartate 4-semialdehyde. L-Aspartate 4-semialdehyde + Orthophosphate + NADP+ <=> 4-Phospho-L-aspartate + NADPH + H+ (R02291, EC 1.2.1.11). Catalysed by aspartate-semialdehyde dehydrogenase: asd (HCR_07800).
Step 3: L-Aspartate 4-semialdehyde <=> L-Homoserine. L-Homoserine + NAD+ <=> L-Aspartate 4-semialdehyde + NADH + H+ (R01773, EC 1.1.1.3). Catalysed by homoserine dehydrogenase: hom (HCR_10720). Alternatively: L-Homoserine + NADP+ <=> L-Aspartate 4-semialdehyde + NADPH + H+ (R01775, EC 1.1.1.3). Catalysed by homoserine dehydrogenase: hom.
Step 4: L-Homoserine <=> O-Succinyl-L-homoserine. Succinyl-CoA + L-Homoserine <=> CoA + O-Succinyl-L-homoserine (R01777, EC 2.3.1.46). Catalysed by homoserine O-acetyltransferase/O-succinyltransferase: metX (HCR_21060).
Step 5: O-Succinyl-L-homoserine => L-Cystathionine. Reaction R03260. No gene is listed for this step.
Step 6: From the product of step 3: L-Homoserine => O-Phospho-L-homoserine. ATP + L-Homoserine <=> ADP + O-Phospho-L-homoserine (R01771, EC 2.7.1.39). Catalysed by homoserine kinase: thrB (HCR_08600).
Step 7: O-Phospho-L-homoserine => L-Cystathionine. Reaction R13363. No gene is listed for this step.
Step 8: L-Cystathionine => L-Homocysteine. L-Cystathionine + H2O <=> L-Homocysteine + Ammonia + Pyruvate (R01286, EC 4.4.1.13). Catalysed by cysteine-S-conjugate beta-lyase: HCR_08210.
Step 9: L-Homocysteine => L-Methionine. 5-Methyltetrahydrofolate + L-Homocysteine <=> Tetrahydrofolate + L-Methionine (R00946, EC 2.1.1.13). Catalysed by 5-methyltetrahydrofolate--homocysteine methyltransferase: metH (HCR_20750). Alternatively: 5-Methyltetrahydropteroyltri-L-glutamate + L-Homocysteine <=> Tetrahydropteroyltri-L-glutamate + L-Methionine (R04405, EC 2.1.1.14). Catalysed by 5-methyltetrahydropteroyltriglutamate--homocysteine methyltransferase: metE (HCR_05050).

Further reactions:
* L-Methionine => S-Adenosyl-L-methionine. Orthophosphate + Diphosphate + S-Adenosyl-L-methionine <=> ATP + L-Methionine + H2O (R00177, EC 2.5.1.6). Catalysed by S-adenosylmethionine synthetase: metK_1 (HCR_02510), metK_2 (HCR_08880).
* S-Adenosylmethioninamine => 5'-Methylthioadenosine. S-Adenosylmethioninamine + Putrescine <=> 5'-Methylthioadenosine + Spermidine (R01920, EC 2.5.1.16). Catalysed by spermidine synthase: speE (HCR_14640).
* 5'-Methylthioadenosine => 5-Methylthio-D-ribose. 5'-Methylthioadenosine + H2O <=> Adenine + 5-Methylthio-D-ribose (R01401, EC 3.2.2.9). Catalysed by adenosylhomocysteine/aminodeoxyfutalosine nucleosidase: pfs (HCR_06410).
* 5'-Methylthioadenosine => S-Methyl-5-thio-D-ribose 1-phosphate. 5'-Methylthioadenosine + Orthophosphate <=> Adenine + S-Methyl-5-thio-D-ribose 1-phosphate (R01402, EC 2.4.2.28). Catalysed by purine-nucleoside/S-methyl-5'-thioadenosine phosphorylase / adenosine deaminase: yfiH (HCR_14540).
* S-Adenosyl-L-homocysteine => S-Ribosyl-L-homocysteine. S-Adenosyl-L-homocysteine + H2O <=> S-Ribosyl-L-homocysteine + Adenine (R00194, EC 3.2.2.9). Catalysed by adenosylhomocysteine/aminodeoxyfutalosine nucleosidase: pfs.
* S-Ribosyl-L-homocysteine => L-Homocysteine. S-Ribosyl-L-homocysteine <=> (S)-4,5-Dihydroxypentane-2,3-dione + L-Homocysteine (R01291, EC 4.4.1.21). Catalysed by S-ribosylhomocysteine lyase: luxS (HCR_11090).
* Methanethiol => L-Methionine. O-Acetyl-L-homoserine + Methanethiol <=> L-Methionine + Acetate (R00651, EC 2.5.1.49). Catalysed by O-acetylhomoserine (thiol)-lyase: cysD_1 (HCR_09060), metB (HCR_21050).
* L-Homoserine => O-Acetyl-L-homoserine. Acetyl-CoA + L-Homoserine <=> CoA + O-Acetyl-L-homoserine (R01776, EC 2.3.1.31). Catalysed by homoserine O-acetyltransferase/O-succinyltransferase: metX.
* O-Acetyl-L-homoserine => L-Homocysteine. O-Acetyl-L-homoserine + Hydrogen sulfide <=> L-Homocysteine + Acetate (R01287, EC 2.5.1.49). Catalysed by O-acetylhomoserine (thiol)-lyase: cysD_1, metB.
* O-Acetyl-L-homoserine => L-Homocysteine. O-Acetyl-L-homoserine + Thiosulfate + Thioredoxin + H+ <=> L-Homocysteine + Sulfite + Thioredoxin disulfide + Acetate (R02026). Catalysed by O-acetylhomoserine (thiol)-lyase: cysD_1, metB.
* 2-Oxobutanoate <=> (S)-2-Aminobutanoate. (S)-2-Aminobutanoate + 2-Oxoglutarate <=> 2-Oxobutanoate + L-Glutamate (R10991, EC 2.6.1.42). Catalysed by branched-chain amino acid aminotransferase: ilvE (HCR_10590).
* L-Cysteine <=> Pyruvate. L-Cysteine + H2O <=> Hydrogen sulfide + Pyruvate + Ammonia (R00782, EC 4.4.1.13). Catalysed by cysteine-S-conjugate beta-lyase: HCR_08210.
* 3-Sulfino-L-alanine => 3-Sulfinylpyruvate. 3-Sulfino-L-alanine + 2-Oxoglutarate <=> 3-Sulfinylpyruvate + L-Glutamate (R02619, EC 2.6.1.1). Catalysed by aspartate aminotransferase: HCR_05030.
* Mercaptopyruvate => Pyruvate. Mercaptopyruvate + Thioredoxin <=> Hydrogen sulfide + Pyruvate + Thioredoxin disulfide (R03105, EC 2.8.1.2). Catalysed by thiosulfate/3-mercaptopyruvate sulfurtransferase: rhdA1 (HCR_06960), HCR_13660.
* L-Cysteine <=> Mercaptopyruvate. L-Cysteine + 2-Oxoglutarate <=> Mercaptopyruvate + Glutamate (R00896, EC 2.6.1.1). Catalysed by aspartate aminotransferase: HCR_05030.
* L-Cysteate <=> 3-Sulfopyruvate. L-Cysteate + 2-Oxoglutarate <=> 3-Sulfopyruvate + L-Glutamate (R02433, EC 2.6.1.1). Catalysed by aspartate aminotransferase: HCR_05030.
* L-Cystine => Thiocysteine. L-Cystine + H2O <=> Pyruvate + Ammonia + Thiocysteine (R02408, EC 4.4.1.13). Catalysed by cysteine-S-conjugate beta-lyase: HCR_08210.
* 3-Phosphonooxypyruvate <=> 3-Phospho-D-glycerate. 3-Phospho-D-glycerate + NAD+ <=> 3-Phosphonooxypyruvate + NADH + H+ (R01513, EC 1.1.1.95). Catalysed by D-3-phosphoglycerate dehydrogenase / 2-oxoglutarate reductase: serA (HCR_21620).
* O-Phospho-L-serine => L-Cysteine. O-Phospho-L-serine + Hydrogen sulfide <=> L-Cysteine + Orthophosphate (R07274, EC 2.5.1.47). Catalysed by cysteine synthase: cysK2.
* (2R)-3-Sulfolactate <=> 3-Sulfopyruvate. (2R)-3-Sulfolactate + NAD+ <=> 3-Sulfopyruvate + NADH + H+ (R07136, EC 1.1.1.37). Catalysed by malate dehydrogenase: mdh (HCR_04820).

Compounds on the reference map, across all species:
S-Adenosyl-L-methionine; S-Adenosyl-L-homocysteine; Pyruvate; L-Alanine; L-Aspartate; Glutathione; Sulfate; L-Serine; L-Methionine; Sulfite; L-Cysteine; 2-Oxobutanoate; L-Homocysteine; 5'-Methylthioadenosine; 3-Phospho-D-glycerate; L-Homoserine; Hydrogen sulfide; Methanethiol; L-Aspartate 4-semialdehyde; L-Cystine; L-Cysteate; 3-Sulfino-L-alanine; D-Cysteine; Mercaptopyruvate; O-Acetyl-L-serine; O-Phospho-L-serine; O-Acetyl-L-homoserine; O-Succinyl-L-homoserine; S-Adenosylmethioninamine; 4-Methylthio-2-oxobutanoic acid; 1-Aminocyclopropane-1-carboxylate; L-Homocystine; Thiocysteine; Dehydroalanine; L-Cystathionine; (S)-2-Aminobutanoate; L-Methionine S-oxide; 4-Phospho-L-aspartate; 5-Methylthio-D-ribose; N-Formylmethionine; 3-Phosphonooxypyruvate; S-Inosyl-L-homocysteine; S-Ribosyl-L-homocysteine; S-Methyl-5-thio-D-ribose 1-phosphate; S-Methyl-5-thio-D-ribulose 1-phosphate; Nicotianamine; Aminoacyl-L-methionine; S-Glutathionyl-L-cysteine; 3-Sulfinylpyruvate; 3-Sulfopyruvate; 3-Mercaptolactate; S-Sulfo-L-cysteine; Ethylene; 3-(Methylthio)propanoate; Sulfur dioxide; 1-Deoxy-D-xylulose 5-phosphate; HSO3-; (S)-3-Sulfolactate; (2R)-3-Sulfolactate; 1,2-Dihydroxy-5-(methylthio)pent-1-en-3-one; 2,3-Diketo-5-methylthiopentyl-1-phosphate; 2-Hydroxy-3-keto-5-methylthiopentenyl-1-phosphate; N-Acyl-L-homoserine lactone; 5'-S-Methyl-5'-thioinosine; gamma-L-Glutamyl-L-2-aminobutyrate; Ophthalmate; S-Methyl-1-thio-D-xylulose 5-phosphate

The pathway described above: Cysteine and methionine metabolism - Hydrogenimonas cancrithermarum
KEGG pathway hcj00270
Class: Metabolism > Amino acid metabolism

Cysteine and methionine are sulfur-containing amino acids. Cysteine is synthesized from serine through different pathways in different organism groups. In bacteria and plants, cysteine is converted from serine (via acetylserine) by transfer of hydrogen sulfide. In animals, methionine-derived homocysteine is used as sulfur source and its condensation product with serine (cystathionine) is converted to cysteine. Cysteine is metabolized to pyruvate in multiple routes. Methionine is an essential amino acid, which animals cannot synthesize. In bacteria and plants, methionine is synthesized from aspartate. S-Adenosylmethionine (SAM), synthesized from methionine and ATP, is a methyl group donor in many important transfer reactions including DNA methylation for regulation of gene expression. SAM may also be used to regenerate methionine in the methionine salvage pathway.

Modules complete in this genome:
* Cysteine biosynthesis, serine => cysteine (M00021)

Related pathways:
* Glycolysis / Gluconeogenesis; Alanine, aspartate and glutamate metabolism; Glycine, serine and threonine metabolism; Valine, leucine and isoleucine biosynthesis; Taurine and hypotaurine metabolism; Glutathione metabolism; Pyruvate metabolism; Propanoate metabolism; Pantothenate and CoA biosynthesis; Terpenoid backbone biosynthesis; Sulfur metabolism
